Chromatin organisation > DNA methylation > RNA-independent DNA methylation > ASI1-AIPP1-EDM2 chromatin silencing regulator complex > component ASI1/IBM2
Vaccinium macrocarpon, MapMan bin assignment (PLAZA 5.0)

Identifier: 12.5.2.5.1
Parent bin: Chromatin organisation > DNA methylation > RNA-independent DNA methylation > ASI1-AIPP1-EDM2 chromatin silencing regulator complex

Genes assigned to this bin (2):
- vmacro05354
- vmacro18953
